Organism: Calamus simplicifolius
Source: MapMan bin assignment (PLAZA 5.0)

Genes assigned to this bin (1):
- CALSI_Maker00023348

MapMan bin: Solute transport > channels > mechanosensitive ion channel (Piezo)
Identifier: 24.3.17
Parent bin: Solute transport > channels
